Lipoprotein biosynthesis (N-acyl transfer) in Planktothrix serta PCC 8927

Class: Protein modification. Proteins placed by automatic annotation (unreviewed entries).

Member: apolipoprotein N-acyltransferase (EC 2.3.1.269). Genes: lnt (PL8927_540001, A0A7Z9DXE8)
  N-terminal S-1,2-diacyl-sn-glyceryl-L-cysteinyl-[lipoprotein] + a glycerophospholipid = N-acyl-S-1,2-diacyl-sn-glyceryl-L-cysteinyl-[lipoprotein] + a 2-acyl-sn-glycero-3-phospholipid + H(+) [RHEA:48228]
